Organism: Homo sapiens

Predicted complexes listed under this subunit:
PLPPR4, [this subunit] [hu.MAP3]

Subunit: PLPPR1